# Glyoxylate and dicarboxylate metabolism - Cycloclasticus zancles
KEGG pathway cza00630
Organism: Cycloclasticus zancles (Prokaryotes > Bacteria > other Gammaproteobacteria > Cycloclasticus)
Genes are placed on KEGG's reference pathway by orthology. The organism may not use every step.
Class: Metabolism > Carbohydrate metabolism

Glyoxylate cycle (module M00012, complete in this genome)
1. Acetyl-CoA + Oxaloacetate <=> Citrate. Citrate + CoA <=> Acetyl-CoA + H2O + Oxaloacetate (R00351, EC 2.3.3.1). Catalysed by citrate synthase: CYCME_0053, CYCME_1041, gltA (CYCME_1240).
2. Citrate <=> cis-Aconitate. Citrate <=> cis-Aconitate + H2O (R01325, EC 4.2.1.3). Catalysed by aconitate hydratase 2 / 2-methylisocitrate dehydratase: acnB (CYCME_1506).
3. cis-Aconitate <=> Isocitrate. Isocitrate <=> cis-Aconitate + H2O (R01900, EC 4.2.1.3). Catalysed by aconitate hydratase 2 / 2-methylisocitrate dehydratase: acnB.
4. Isocitrate => Glyoxylate. Isocitrate <=> Succinate + Glyoxylate (R00479, EC 4.1.3.1). Catalysed by isocitrate/methylisocitrate lyase: aceA (CYCME_1261).
5. Acetyl-CoA + Glyoxylate <=> (S)-Malate. (S)-Malate + CoA <=> Acetyl-CoA + H2O + Glyoxylate (R00472, EC 2.3.3.9). Catalysed by malate synthase: aceB (CYCME_1260).
6. (S)-Malate <=> Oxaloacetate. (S)-Malate + NAD+ <=> Oxaloacetate + NADH + H+ (R00342, EC 1.1.1.37). Catalysed by malate dehydrogenase: mdh (CYCME_1020).

Further reactions
Acetyl-CoA => Acetoacetyl-CoA. 2 Acetyl-CoA <=> CoA + Acetoacetyl-CoA (R00238, EC 2.3.1.9). Catalysed by acetyl-CoA C-acetyltransferase: CYCME_1195, CYCME_2228.
Acetoacetyl-CoA => (R)-3-Hydroxybutanoyl-CoA. (R)-3-Hydroxybutanoyl-CoA + NADP+ <=> Acetoacetyl-CoA + NADPH + H+ (R01977, EC 1.1.1.36). Catalysed by acetoacetyl-CoA reductase: phbB (CYCME_0953), phbB2 (CYCME_2048).
(R)-3-Hydroxybutanoyl-CoA => Crotonoyl-CoA. (R)-3-Hydroxybutanoyl-CoA <=> Crotonoyl-CoA + H2O (R03027, EC 4.2.1.55). Catalysed by 3-hydroxybutyryl-CoA dehydratase: CYCME_1200, CYCME_1122, CYCME_1239, CYCME_1238.
2-Phosphoglycolate => Glycolate. 2-Phosphoglycolate + H2O <=> Glycolate + Orthophosphate (R01334, EC 3.1.3.18). Catalysed by phosphoglycolate phosphatase: CYCME_0422, CYCME_1249.
Glycolate + Oxygen <=> Glyoxylate + Hydrogen peroxide (R00475, EC 1.1.3.15). Catalysed by glycolate dehydrogenase iron-sulfur subunit: CYCME_0432.
Glyoxylate + L-Glutamate => 2-Oxoglutarate + Glycine. Glycine + 2-Oxoglutarate <=> Glyoxylate + L-Glutamate (R00372, EC 2.6.1.44). Catalysed by alanine-glyoxylate transaminase / serine-glyoxylate transaminase / serine-pyruvate transaminase: sgaA (CYCME_0947).
Glyoxylate => Glycine. L-Alanine + Glyoxylate <=> Pyruvate + Glycine (R00369, EC 2.6.1.44). Catalysed by alanine-glyoxylate transaminase / serine-glyoxylate transaminase / serine-pyruvate transaminase: sgaA.
Glycine => L-Serine. 5,10-Methylenetetrahydrofolate + Glycine + H2O <=> Tetrahydrofolate + L-Serine (R00945, EC 2.1.2.1). Catalysed by glycine hydroxymethyltransferase: glyA (CYCME_0868).
L-Serine + Glyoxylate <=> Hydroxypyruvate + Glycine (R00588, EC 2.6.1.45). Catalysed by alanine-glyoxylate transaminase / serine-glyoxylate transaminase / serine-pyruvate transaminase: sgaA.
Glycine => Ammonia. Glycine + Tetrahydrofolate + NAD+ <=> 5,10-Methylenetetrahydrofolate + Ammonia + CO2 + NADH + H+ (R01221, EC 1.4.1.27). Catalysed by glycine cleavage system P protein (glycine dehydrogenase) subunit 1: CYCME_0483; glycine cleavage system P protein (glycine dehydrogenase) subunit 2: CYCME_0485; dihydrolipoyl dehydrogenase: lpdA (CYCME_1044), CYCME_0534; glycine cleavage system T protein (aminomethyltransferase): CYCME_0481; glycine cleavage system H protein: CYCME_0482.
Formate <=> CO2. Formate + NAD+ <=> H+ + CO2 + NADH (R00519, EC 1.17.1.9). Catalysed by formate dehydrogenase major subunit: fdhA (CYCME_1023); formate dehydrogenase beta subunit: CYCME_1024.
Glycolate => Glyoxylate. Glycolate + Acceptor <=> Glyoxylate + Reduced acceptor (R00476, EC 1.1.99.14). Catalysed by glycolate dehydrogenase iron-sulfur subunit: CYCME_0432.
L-Glutamate => L-Glutamine. ATP + L-Glutamate + Ammonia <=> ADP + Orthophosphate + L-Glutamine (R00253, EC 6.3.1.2). Catalysed by glutamine synthetase: glnA (CYCME_0026).
Acetate => Acetyl-CoA. ATP + Acetate + CoA <=> AMP + Diphosphate + Acetyl-CoA (R00235, EC 6.2.1.1). Catalysed by acetyl-CoA synthetase: acs (CYCME_0914), acs2 (CYCME_2047).
N-Formylderivatives => Formate. 10-Formyltetrahydrofolate + H2O <=> Formate + Tetrahydrofolate (R00944, EC 3.5.1.10). Catalysed by formyltetrahydrofolate deformylase: purU (CYCME_0561).

Modules complete in this genome
Glyoxylate cycle (M00012)
Glycine cleavage system (M00621)
